Sec pathway in Actinopolyspora erythraea YIM 90600

Genome GCF_002263515.1 (Actinomycetota); 6 of 9 orthologous groups present.

- SecA, Preprotein translocase subunit SecA (COG0653): CDG81_RS00510 (WP_043569515.1, 320 aa), CDG81_RS04305 (WP_043575481.1, 954 aa)
- SecE, Preprotein translocase subunit SecE (COG0690): CDG81_RS20245 (WP_043571466.1, 128 aa)
- SecY, Preprotein translocase subunit SecY (COG0201): CDG81_RS19885 (WP_043570431.1, 436 aa)
- Srp, Signal recognition particle GTPase Srp/Ffh (COG0541): CDG81_RS07160 (WP_043572222.1, 512 aa)
- FtsY, Signal recognition particle GTPase FtsY (COG0552): CDG81_RS07135 (WP_043572230.1, 538 aa)
- YidC, Membrane protein insertase Oxa1/YidC/SpoIIIJ (COG0706): CDG81_RS18520 (WP_043570844.1, 402 aa), CDG81_RS23120 (WP_043569624.1, 316 aa)
Not found in this genome: SecB (COG1952), SecG (COG1314), Oxa1 (COG1422)
